Receptor: ADGRD1
Organism: Gallus gallus

Ligands in cell-cell communication lists:
PTK7 (Inactive tyrosine-protein kinase 7): listed by ConnectomeDB2025; inferred from the human pair; PMID 37354459